FMN biosynthesis in Tuber melanosporum Mel28

Class: Cofactor biosynthesis. Proteins placed by automatic annotation (unreviewed entries).

Sub-pathway: FMN from riboflavin (ATP route)
Step 1 of 1: riboflavin kinase (EC 2.7.1.26). Genes: GSTUM_00003899001 (D5G411)
  riboflavin + ATP = FMN + ADP + H(+) [RHEA:14357]
